Thiamine diphosphate biosynthesis in Flavobacterium lacus

Class: Cofactor biosynthesis. Proteins placed by automatic annotation (unreviewed entries).

Sub-pathway: thiamine diphosphate from thiamine phosphate
Step 1 of 1: thiamine-phosphate kinase (EC 2.7.4.16). Genes: thiL (B0I10_11515, A0A328WTJ8)
  thiamine phosphate + ATP = thiamine diphosphate + ADP [RHEA:15913]
